Carbohydrate-active enzymes of one genome, by CAZy family (locus or protein name [GenBank protein]).
Glycoside Hydrolases (GH) in 52 proteins; GlycosylTransferases (GT) in 41 proteins; Polysaccharide Lyases (PL) in 19 proteins; Carbohydrate Esterases (CE) in 7 proteins; Carbohydrate-Binding Modules (CBM) in 11 proteins

GH1
  DZA65_03600 (Bglh_3) [AYC20452.1]
  DZA65_03607 (GmuD) [AYC20459.1]
  DZA65_03599 (Bglh_2) [AYC20451.1]
  DZA65_00397 (BglA) [AYC17312.1]
  DZA65_02582 (BglB) [AYC19467.1]
GH2
  DZA65_01502 (LacZ) [AYC18395.1]
GH3
  DZA65_01826 (Nagz_1) [AYC18717.1]
  DZA65_02646 (Nagz_2) [AYC19530.1]
  DZA65_01777 [AYC18668.1]
GH5
  DZA65_00898 (Celz_1) [AYC17803.1]
GH5+CBM5
  DZA65_02753 (Celz_2) [AYC19636.1]
GH8
  DZA65_04249 (CelY) [AYC21081.1]
GH19
  DZA65_04024 [AYC20867.1]
  DZA65_02958 [AYC19836.1]
GH23
  DZA65_03273 (MltF) [AYC20148.1]
  DZA65_01014 (MltC) [AYC17918.1]
  DZA65_03186 (Slt_1) [AYC20061.1]
  DZA65_03796 (Slt_2) [AYC20647.1]
GH23+CBM50+CBM50
  DZA65_03361 (MltD) [AYC20230.1]
GH24
  DZA65_03179 (RrrD) [AYC20054.1]
GH28
  DZA65_01201 (PehA) [AYC18103.1]
  DZA65_04140 (Pehx_1) [AYC20979.1]
  DZA65_04141 (Pehx_2) [AYC20980.1]
GH31
  DZA65_02640 [AYC19524.1]
GH32
  DZA65_00367 (ScrB) [AYC17282.1]
  DZA65_02232 (SacA) [AYC19119.1]
GH33
  DZA65_03685 [AYC20537.1]
GH36
  DZA65_01588 (RafA) [AYC18481.1]
GH42
  DZA65_03068 (BglY) [AYC19944.1]
GH43+CBM91
  DZA65_00745 [AYC17651.1]
GH53
  DZA65_03069 (GanB) [AYC19945.1]
GH73
  DZA65_02722 (FlgJ) [AYC19605.1]
GH77
  DZA65_04062 (MalQ) [AYC20905.1]
GH78
  DZA65_03317 (fragment) [AYC20187.1]
  DZA65_03316 (fragment) [AYC20186.1]
GH91
  DZA65_02230 [AYC19117.1]
GH102
  DZA65_01038 (MltA) [AYC17940.1]
GH103
  DZA65_00762 (Mltb_1) [AYC17668.1]
  DZA65_02366 (Mltb_2) [AYC19253.1]
GH104
  DZA65_02756 [AYC19639.1]
GH105
  DZA65_03670 (Yesr_2) [AYC20522.1]
  DZA65_03528 (Yesr_1) [AYC20380.1]
GH186
  DZA65_02679 (MdoG) [AYC19563.1]
GHnc
  DZA65_00962 [AYC17867.1]
  DZA65_00955 [AYC17860.1]
  DZA65_02802 (Virb1_2) [AYC19680.1]
  DZA65_01481 (Virb1_1) [AYC18375.1]
  DZA65_02656 (MltG) [AYC19540.1]
GT1
  DZA65_00835 (RebG) [AYC17740.1]
  DZA65_02863 (GtfD) [AYC19741.1]
GT2
  DZA65_00544 [AYC17458.1]
  DZA65_00157 [AYC17084.1]
  DZA65_04399 (ArnC) [AYC21226.1]
  DZA65_02678 (MdoH) [AYC19562.1]
  DZA65_01377 [AYC18271.1]
  DZA65_04253 (AcsaB) [AYC21085.1]
  DZA65_01384 (PglI) [AYC18278.1]
  DZA65_01732 (SunS) [AYC18623.1]
  DZA65_01383 [AYC18277.1]
  DZA65_04372 [AYC21199.1]
  DZA65_01385 [AYC18279.1]
GT4
  DZA65_00545 (Glgm_1) [AYC17459.1]
  DZA65_00162 (RfaG) [AYC17089.1]
  DZA65_03840 [AYC20690.1]
  DZA65_00159 (BshA) (fragment) [AYC17086.1]
  DZA65_00546 (Glgm_2) (fragment) [AYC17460.1]
GT5
  DZA65_04069 (GlgA) [AYC20912.1]
GT9
  DZA65_00164 (RfaC) [AYC17091.1]
  DZA65_00165 (Rfaf_2) [AYC17092.1]
  DZA65_00160 (Rfaf_1) [AYC17087.1]
  DZA65_00163 (RfaQ) [AYC17090.1]
GT19
  DZA65_01070 (LpxB) [AYC17972.1]
GT26
  DZA65_04126 (WecG) [AYC20965.1]
GT28
  DZA65_03719 (MurG) [AYC20571.1]
GT30
  DZA65_00158 (WaaA) [AYC17085.1]
GT35
  DZA65_04063 (Malp_1) [AYC20906.1]
  DZA65_04068 (Malp_2) [AYC20911.1]
GT41
  DZA65_02701 (Trmb_2) [AYC19584.1]
GT51
  DZA65_04046 (MrcA) [AYC20889.1]
  DZA65_00329 (MtgA) [AYC17244.1]
  DZA65_03330 (MrcB) [AYC20200.1]
GT56
  DZA65_04128 (WecF) [AYC20967.1]
GT81
  DZA65_02172 (GpgS) [AYC19059.1]
GT83
  DZA65_04402 (ArnT) [AYC21229.1]
GT84+GH189+GH94
  DZA65_01591 (ChbP) [AYC18484.1]
GT119
  DZA65_01268 (MrdB) [AYC18170.1]
  DZA65_03720 (FtsW) [AYC20572.1]
GT120
  DZA65_04127 (WzyE) [AYC20966.1]
GT121
  DZA65_00161 [AYC17088.1]
PL1
  DZA65_04029 (Pelc_1) [AYC20872.1]
  DZA65_03265 (Pele_2) [AYC20140.1]
  DZA65_00593 (Pnl_1) [AYC17506.1]
  DZA65_04030 (Pelc_2) [AYC20873.1]
  DZA65_03264 (Pele_1) [AYC20139.1]
  DZA65_03172 (Pnl_2) [AYC20047.1]
  DZA65_03263 (Pela_3) (fragment) [AYC20138.1]
  DZA65_04031 [AYC20874.1]
PL2
  DZA65_02282 (PelW) [AYC19169.1]
PL3
  DZA65_02241 (Pela_1) [AYC19128.1]
  DZA65_03075 (Pela_2) [AYC19951.1]
PL4
  DZA65_02151 (Rhie_2) [AYC19038.1]
  DZA65_00883 (Rhie_1) [AYC17788.1]
PL9
  DZA65_01987 (Pell_1) [AYC18877.1]
  DZA65_02754 (Pell_2) [AYC19637.1]
  DZA65_04360 (PelX) [AYC21187.1]
PL22
  DZA65_02304 (OgL) [AYC19191.1]
PL26
  DZA65_01608 [AYC18501.1]
PL38
  DZA65_00330 [AYC17245.1]
CE2
  DZA65_02570 (CelE) [AYC19456.1]
CE4
  DZA65_03475 [AYC20333.1]
CE8
  DZA65_03267 (PemA) [AYC20142.1]
  DZA65_01807 (PemB) [AYC18698.1]
CE9
  DZA65_01296 (NagA) [AYC18192.1]
CE11
  DZA65_03714 (LpxC) [AYC20566.1]
CE12
  DZA65_03266 (RhgT) [AYC20141.1]
CBM48+GH13
  DZA65_04072 (GlgB) [AYC20915.1]
  DZA65_04071 (GlgX) [AYC20914.1]
CBM50
  DZA65_03509 (NlpD) [AYC20361.1]
  DZA65_02054 (MepM) [AYC18943.1]
CBM50+CBM50
  DZA65_03828 (AmiB) [AYC20679.1]
CBM63
  DZA65_02180 (Yoaj_2) [AYC19067.1]
  DZA65_00897 (Yoaj_1) [AYC17802.1]
CBM108
  DZA65_01783 [AYC18674.1]

Name of this entry: Dickeya dianthicola ME23.